Lipid IV(A) biosynthesis in Thiomonas delicata

Class: Glycolipid biosynthesis. Proteins placed by automatic annotation (unreviewed entries).

Sub-pathway: lipid IV(A) from (3R)-3-hydroxytetradecanoyl-[acyl-carrier-protein] and UDP-N-acetyl-alpha-D-glucosamine
Step 1 of 6: acyl-[acyl-carrier-protein]--UDP-N-acetylglucosamine O-acyltransferase (EC 2.3.1.129). Genes: lpxA (THIARS_80108, A0A238D8X1)
  a (3R)-hydroxyacyl-[ACP] + UDP-N-acetyl-alpha-D-glucosamine = a UDP-3-O-[(3R)-3-hydroxyacyl]-N-acetyl-alpha-D-glucosamine + holo-[ACP] [RHEA:67812]
Step 2 of 6: UDP-3-O-acyl-N-acetylglucosamine deacetylase (EC 3.5.1.108). Genes: lpxC (THIARS_60461, A0A238D381)
  a UDP-3-O-[(3R)-3-hydroxyacyl]-N-acetyl-alpha-D-glucosamine + H2O = a UDP-3-O-[(3R)-3-hydroxyacyl]-alpha-D-glucosamine + acetate [RHEA:67816]
Step 4 of 6: UDP-2,3-diacylglucosamine diphosphatase (EC 3.6.1.54). Genes: lpxH (THIARS_60999, A0A238D4Q9)
  UDP-2-N,3-O-bis[(3R)-3-hydroxytetradecanoyl]-alpha-D-glucosamine + H2O = 2-N,3-O-bis[(3R)-3-hydroxytetradecanoyl]-alpha-D-glucosaminyl 1-phosphate + UMP + 2 H(+) [RHEA:25213]
Step 6 of 6: tetraacyldisaccharide 4'-kinase (EC 2.7.1.130). Genes: lpxK (THIARS_70834, A0A238D7V1)
  a lipid A disaccharide + ATP = a lipid IVA + ADP + H(+) [RHEA:67840]
